A KEGG organism pathway
Organism: Hemicordylus capensis (graceful crag lizard) (Eukaryotes > Animals > Reptiles > Squamata)
Genes are placed on KEGG's reference pathway by orthology. The organism may not use every step.

Reactions
  UDP-alpha-D-galactose + Procollagen 5-hydroxy-L-lysine <=> UDP + 5-(D-Galactosyloxy)-L-lysine-procollagen (R03380, EC 2.4.1.50). Catalysed by collagen beta-1,O-galactosyltransferase: 128323982, COLGALT1 (128346234); lysyl hydroxylase/galactosyltransferase/glucosyltransferase: PLOD3 (128331910).
  UDP-glucose + 5-(D-Galactosyloxy)-L-lysine-procollagen <=> UDP + 1,2-D-Glucosyl-5-D-(galactosyloxy)-L-lysine-procollagen (R04491, EC 2.4.1.66). Catalysed by lysyl hydroxylase/galactosyltransferase/glucosyltransferase: PLOD3.
  UDP-N-acetyl-D-galactosamine + [Protein]-L-serine <=> UDP + Tn antigen (R05907, EC 2.4.1.41). Catalysed by polypeptide N-acetylgalactosaminyltransferase: GALNT12 (128321947), GALNT7 (128326754), GALNTL6 (128327288), GALNT13 (128328983), GALNT5 (128329132), GALNT1 (128329211), GALNT15 (128330022), GALNT11 (128330111), GALNT18 (128330413), GALNT3 (128330985), GALNT16 (128335034), GALNT17 (128335975), GALNT9 (128338216), GALNT6 (128341601), GALNT10 (128342382), GALNT2 (128345797), GALNT14 (128349809).
  UDP-D-galactose + Tn antigen <=> UDP + Thomsen-Friedenreich antigen (R05908, EC 2.4.1.122). Catalysed by glycoprotein-N-acetylgalactosamine 3-beta-galactosyltransferase: C1GALT1 (128330124), 128346991; C1GALT1-specific chaperone 1: C1GALT1C1 (128335650).
  Dolichyl phosphate D-mannose + [Protein]-L-serine <=> Dolichyl phosphate + G13027 (R07620, EC 2.4.1.109). Catalysed by dolichyl-phosphate-mannose-protein mannosyltransferase: POMT1 (128339060), POMT2 (128339666).
  UDP-D-xylose + G13051 <=> UDP + G03532 (R09290, EC 2.4.2.42). Catalysed by UDP-D-xylose:beta-D-glucoside alpha-1,3-D-xylosyltransferase: GXYLT1 (128327169), GXYLT2 (128344484).
  GDP-L-fucose + [Protein]-L-serine <=> GDP + G13052 (R09295, EC 2.4.1.221). Catalysed by peptide-O-fucosyltransferase: POFUT1 (128324634), POFUT2 (128337581).
  UDP-N-acetyl-D-glucosamine + G13052 <=> UDP + G13053 (R09296, EC 2.4.1.222). Catalysed by fringe: MFNG (128327444), LFNG (128336738), RFNG (128344466).
  CMP-N-acetylneuraminate + G13054 <=> CMP + G05914 (R09297, EC 2.4.3.6). Catalysed by N-acetyllactosaminide alpha-2,3-sialyltransferase (sialyltransferase 6): ST3GAL3 (128324784).
  CMP-N-acetylneuraminate + G13054 <=> CMP + G10982 (R09298, EC 2.4.3.1). Catalysed by beta-galactoside alpha-2,6-sialyltransferase (sialyltransferase 1): 128350218; beta-galactoside alpha-2,6-sialyltransferase (sialyltransferase 2): ST6GAL2 (128349602).
  UDP-D-galactose + G13053 <=> UDP + G13054 (R09299, EC 2.4.1.-). Catalysed by beta-1,4-galactosyltransferase 1: B4GALT1 (128345618); beta-1,4-galactosyltransferase 2: B4GALT2 (128325399); beta-1,4-galactosyltransferase 3: 128332647, B4GALT3 (128337361), 128350957.
  UDP-N-acetyl-D-glucosamine + [Protein]-L-serine <=> UDP + G12573 (R09304, EC 2.4.1.255). Catalysed by protein O-GlcNAc transferase: OGT (128335406); EGF domain-specific O-GlcNAc transferase: EOGT (128342934).
  UDP-D-glucose + [Protein]-L-serine <=> UDP + G13051 (R09315, EC 2.4.1.376). Catalysed by EGF-domain serine glucosyl/xylosyltransferase: POGLUT1 (128352495).
  UDP-D-glucose + G13052 <=> UDP + G10981 (R09316, EC 2.4.1.-). Catalysed by UDP-glucose:O-linked fucose beta-1,3-glucosyltransferase: B3GLCT (128351330).
  UDP-D-xylose + G03532 <=> UDP + G10913 (R12637, EC 2.4.2.62). Catalysed by xylosyl alpha-1,3-xylosyltransferase: XXYLT1 (128348725).

Other genes on the map
  POFUT3 (128344402): peptide-O-fucosyltransferase [K09669; EC 2.4.1.221]
  POFUT4 (128327038): peptide-O-fucosyltransferase [K11257; EC 2.4.1.221]

Name of this pathway: Other types of O-glycan biosynthesis - Hemicordylus capensis (graceful crag lizard)
KEGG pathway hcg00514
Class: Metabolism > Glycan biosynthesis and metabolism

O-linked glycosylation is the attachment of monosaccharides to the hydroxyl groups of amino acids, mostly serine and threonine, and is found in eukaryotes, archaea and bacteria. O-glycans exhibit diverse types of modifications where the innermost monosaccharide is N-acetylgalactosamine (map00512), mannose in mammals (map00515), and others (this map) including N-acetylglucosamine, fucose, glucose, galactose, mannose in yeast and arabinose in plants.
